Organism: Durio zibethinus
Source: MapMan bin assignment (PLAZA 5.0)

Genes assigned to this bin (1):
- Duzib150G0641

MapMan bin: RNA biosynthesis > RNA polymerase II-dependent transcription > transcription initiation > TFIIh basal transcription factor complex > core module > component SSL1
Identifier: 15.3.3.5.1.2
Parent bin: RNA biosynthesis > RNA polymerase II-dependent transcription > transcription initiation > TFIIh basal transcription factor complex > core module
